Organism: Luteimonas granuli. Proteins placed by automatic annotation (unreviewed entries).

Sub-pathway: heme O from protoheme
Step 1 of 1: heme o synthase (EC 2.5.1.141). Genes: cyoE (FPZ22_06465, A0A518N3T2)
  heme b + (2E,6E)-farnesyl diphosphate + H2O = Fe(II)-heme o + diphosphate [RHEA:28070]

Pathway: heme O biosynthesis (porphyrin-containing compound metabolism) in Luteimonas granuli.
